Pathway: Nicotinate and nicotinamide metabolism - Collimonas pratensis
KEGG pathway cpra00760
Organism: Collimonas pratensis (Prokaryotes > Bacteria > Betaproteobacteria > Collimonas)
Genes are placed on KEGG's reference pathway by orthology. The organism may not use every step.
Class: Metabolism > Metabolism of cofactors and vitamins

NAD biosynthesis, aspartate => quinolinate => NAD (module M00115, complete in this genome)
1. L-Aspartate => Iminoaspartate. L-Aspartate + Oxygen <=> Iminoaspartate + Hydrogen peroxide (R00481, EC 1.4.3.16). Catalysed by L-aspartate oxidase: nadB (CPter91_3591).
2. Iminoaspartate => Quinolinate. Quinolinate + 2 H2O + Orthophosphate <=> Iminoaspartate + Glycerone phosphate (R04292, EC 2.5.1.72). Catalysed by quinolinate synthase: nadA (CPter91_3597).
3. Quinolinate => Nicotinate D-ribonucleotide. Nicotinate D-ribonucleotide + Diphosphate + CO2 <=> Quinolinate + 5-Phospho-alpha-D-ribose 1-diphosphate (R03348, EC 2.4.2.19). Catalysed by nicotinate-nucleotide pyrophosphorylase (carboxylating): nadC (CPter91_2661), nadC (CPter91_3596).
4. Nicotinate D-ribonucleotide <=> Deamino-NAD+. ATP + Nicotinate D-ribonucleotide <=> Diphosphate + Deamino-NAD+ (R03005, EC 2.7.7.18). Catalysed by nicotinate-nucleotide adenylyltransferase: nadD (CPter91_1152).
5. Deamino-NAD+ => NAD+. ATP + Deamino-NAD+ + L-Glutamine + H2O <=> AMP + Diphosphate + NAD+ + L-Glutamate (R00257, EC 6.3.5.1). Catalysed by NAD+ synthase (glutamine-hydrolysing): nadE (CPter91_1850).

Further reactions
* Succinate semialdehyde => Succinate. Succinate semialdehyde + NAD+ + H2O <=> Succinate + NADH + H+ (R00713, EC 1.2.1.16). Catalysed by succinate-semialdehyde dehydrogenase / glutarate-semialdehyde dehydrogenase: CPter91_0386, gabD (CPter91_5449).
* Succinate semialdehyde => Succinate. Succinate semialdehyde + NADP+ + H2O <=> Succinate + NADPH + H+ (R00714, EC 1.2.1.16, 1.2.1.79). Catalysed by succinate-semialdehyde dehydrogenase / glutarate-semialdehyde dehydrogenase: CPter91_0386, gabD.
* Nicotinate D-ribonucleotide <=> Nicotinate. Nicotinate D-ribonucleotide + Diphosphate + ADP + Orthophosphate <=> Nicotinate + 5-Phospho-alpha-D-ribose 1-diphosphate + ATP + H2O + H+ (R01724, EC 6.3.4.21). Catalysed by nicotinate phosphoribosyltransferase: pncB (CPter91_1466).
* Nicotinate D-ribonucleotide => Nicotinate D-ribonucleoside. Nicotinate D-ribonucleotide + H2O <=> Nicotinate D-ribonucleoside + Orthophosphate (R03346, EC 3.1.3.5). Catalysed by 5'-nucleotidase: CPter91_0991, CPter91_5084; 5'/3'-nucleotidase: surE (CPter91_2471).
* NAD+ => Nicotinamide. NAD+ + H2O <=> Nicotinamide + ADP-ribose (R00102, EC 3.2.2.5). Catalysed by NAD(P)(+) glycohydrolase toxin Tse6: CPter91_2340.
* Nicotinamide D-ribonucleotide <=> NAD+. ATP + Nicotinamide D-ribonucleotide <=> Diphosphate + NAD+ (R00137, EC 2.7.7.18). Catalysed by nicotinate-nucleotide adenylyltransferase: nadD.
* NAD+ => NADP+. ATP + NAD+ <=> ADP + NADP+ (R00104, EC 2.7.1.23). Catalysed by NAD+ kinase: CPter91_4811.
* NAD+ <=> NADP+. NADPH + NAD+ + H+ <=> NADP+ + NADH + H+ (R13176, EC 7.1.1.1). Catalysed by proton-translocating NAD(P)+ transhydrogenase subunit alpha: CPter91_4447, CPter91_4449; proton-translocating NAD(P)+ transhydrogenase subunit beta: CPter91_4446.
* Nicotinamide D-ribonucleotide <=> Nicotinamide. Nicotinamide D-ribonucleotide + Diphosphate <=> Nicotinamide + 5-Phospho-alpha-D-ribose 1-diphosphate (R01271, EC 2.4.2.12). Catalysed by nicotinamide phosphoribosyltransferase: CPter91_2841.
* Nicotinamide D-ribonucleotide => Nicotinate D-ribonucleotide. Nicotinamide D-ribonucleotide + H2O <=> Nicotinate D-ribonucleotide + Ammonia (R02322, EC 3.5.1.42). Catalysed by nicotinamide-nucleotide amidase: CPter91_4537.
* Nicotinamide D-ribonucleotide => Nicotinamide-beta-riboside. Nicotinamide D-ribonucleotide + H2O <=> Nicotinamide-beta-riboside + Orthophosphate (R02323, EC 3.1.3.5). Catalysed by 5'-nucleotidase: CPter91_0991, CPter91_5084; 5'/3'-nucleotidase: surE.

Modules complete in this genome
* NAD biosynthesis, aspartate => quinolinate => NAD (M00115)
